Protein pupylation in Rarobacter faecitabidus

Class: Protein modification. Proteins placed by automatic annotation (unreviewed entries).

Other members. Genes: pafA (FB461_0928, A0A542ZVN7)
